EMBL GEMs Bacillus fastidiosus NBRC 101226: Transport, Outer Membrane Porin
Organism: Bacillus fastidiosus NBRC 101226
67 reactions and 2 genes.
The model file names no subsystems; reactions are grouped by the subsystem or pathway that their identifiers have in BiGG, VMH, KEGG or MetaCyc, so a group may be only a fragment of its pathway.

- L-alanine-D-glutamate-meso-2,6-diaminoheptanedioate [extracellular space] ⇌ L-alanine-D-glutamate-meso-2,6-diaminoheptanedioate [periplasm]. LalaDgluMdap (tripeptide) transport via diffusion (extracellular to periplasm), no gene assigned.
- L-alanine-D-glutamate-meso-2,6-diaminoheptanedioate-D-alanine [extracellular space] ⇌ L-alanine-D-glutamate-meso-2,6-diaminoheptanedioate-D-alanine [periplasm]. LalaDgluMdapDala (pentapeptide) transport via diffusion (extracellular to periplasm), no gene assigned.
- Acetate [extracellular space] ⇌ Acetate [periplasm]. Acetate transport via diffusion (extracellular to periplasm), encoded by BFA01S_RS15060 [WP_066232283_1].
- L-Alanine [extracellular space] ⇌ L-Alanine [periplasm]. L-alanine transport via diffusion (extracellular to periplasm), no gene assigned.
- Allantoin [extracellular space] ⇌ Allantoin [periplasm]. Allantoin transport via diffusion (extracellular to periplasm), no gene assigned.
- N-Acetyl-D-glucosamine(anhydrous)N-Acetylmuramic acid [extracellular space] ⇌ N-Acetyl-D-glucosamine(anhydrous)N-Acetylmuramic acid [periplasm]. GlcNAc-anhMurNAc transport via diffusion (extracellular to periplasm), no gene assigned.
- L-Arabinose [extracellular space] ⇌ L-Arabinose [periplasm]. L-arabinose transport via diffusion (extracellular to periplasm), no gene assigned.
- L-Arginine [extracellular space] ⇌ L-Arginine [periplasm]. L-arginine transport via diffusion (extracellular to periplasm), no gene assigned.
- Beta-Alanine [extracellular space] ⇌ Beta-Alanine [periplasm]. Beta-alanine transport via diffusion (extracellular to periplasm), no gene assigned.
- Butanesulfonate [extracellular space] ⇌ Butanesulfonate [periplasm]. Butanesulfonate transport via diffusion (extracellular to periplasm), encoded by BFA01S_RS15060 [WP_066232283_1].
- Butyrate (n-C4:0) [extracellular space] ⇌ Butyrate (n-C4:0) [periplasm]. Butyrate transport via diffusion (extracellular to periplasm), encoded by BFA01S_RS15060 [WP_066232283_1].
- Calcium [extracellular space] ⇌ Calcium [periplasm]. Calcium (Ca+2) transport via diffusion (extracellular to periplasm) (EC 3.6.3.8), encoded by BFA01S_RS15060 [WP_066232283_1].
- Cadmium [extracellular space] ⇌ Cadmium [periplasm]. Cadmium (Cd+2) transport via diffusion (extracellular to periplasm), encoded by BFA01S_RS15060 [WP_066232283_1].
- Chloride [extracellular space] ⇌ Chloride [periplasm]. Chloride (Cl-1) transport via diffusion (extracellular to periplasm), encoded by BFA01S_RS15060 [WP_066232283_1].
- CO2 [extracellular space] ⇌ CO2 [periplasm]. CO2 transport via diffusion (extracellular to periplasm), encoded by BFA01S_RS15060 [WP_066232283_1].
- Co2+ [extracellular space] ⇌ Co2+ [periplasm]. Cobalt (Co+2) transport via diffusion (extracellular to periplasm), encoded by BFA01S_RS15060 [WP_066232283_1].
- L-Carnitine [extracellular space] ⇌ L-Carnitine [periplasm]. L-carnitine transport via diffusion (extracellular to periplasm), no gene assigned.
- Cu2+ [extracellular space] ⇌ Cu2+ [periplasm]. Copper (Cu+2) transport via diffusion (extracellular to periplasm), encoded by BFA01S_RS15060 [WP_066232283_1].
- L-Cysteine [extracellular space] ⇌ L-Cysteine [periplasm]. L-cysteine transport via diffusion (extracellular to periplasm), no gene assigned.
- D-Serine [extracellular space] ⇌ D-Serine [periplasm]. D-serine transport via diffusion (extracellular to periplasm), no gene assigned.
- Ethanesulfonate [extracellular space] ⇌ Ethanesulfonate [periplasm]. Ethanesulfonate transport via diffusion (extracellular to periplasm), encoded by BFA01S_RS15060 [WP_066232283_1].
- Ethanol [extracellular space] ⇌ Ethanol [periplasm]. Ethanol transport via diffusion (extracellular to periplasm), encoded by BFA01S_RS15060 [WP_066232283_1].
- Formaldehyde [extracellular space] ⇌ Formaldehyde [periplasm]. Formaldehyde transport via diffusion (extracellular to periplasm), no gene assigned.
- Fe2+ [extracellular space] ⇌ Fe2+ [periplasm]. Iron (II) transport via diffusion (extracellular to periplasm), encoded by BFA01S_RS15060 [WP_066232283_1].
- Fe3+ [extracellular space] ⇌ Fe3+ [periplasm]. Iron (III) transport via diffusion (extracellular to periplasm), encoded by BFA01S_RS15060 [WP_066232283_1].
- Formate [extracellular space] ⇌ Formate [periplasm]. Formate transport via diffusion (extracellular to periplasm), encoded by BFA01S_RS15060 [WP_066232283_1].
- D-Galactarate [extracellular space] ⇌ D-Galactarate [periplasm]. D-galactarte transport via diffusion (extracellular to periplasm), no gene assigned.
- D-Glucarate [extracellular space] ⇌ D-Glucarate [periplasm]. D-glucarate transport via diffusion (extracellular to periplasm), no gene assigned.
- D-Glucuronate [extracellular space] ⇌ D-Glucuronate [periplasm]. D-glucuronat transport via diffusion (extracellular to periplasm), encoded by BFA01S_RS15060 [WP_066232283_1].
- Glycerol [extracellular space] ⇌ Glycerol [periplasm]. Glycerol transport via diffusion (extracellular to periplasm), encoded by BFA01S_RS15060 [WP_066232283_1].
- Glycine [extracellular space] ⇌ Glycine [periplasm]. Glycine transport via diffusion (extracellular to periplasm), no gene assigned.
- H2O [extracellular space] ⇌ H2O [periplasm]. H2O transport via diffusion (extracellular to periplasm), encoded by BFA01S_RS15060 [WP_066232283_1] (can also be spontaneous).
- H2 [extracellular space] ⇌ H2 [periplasm]. Hydrogen transport via diffusion (extracellular to periplasm), encoded by BFA01S_RS15060 [WP_066232283_1].
- H+ [extracellular space] ⇌ H+ [periplasm]. Proton transport via diffusion (extracellular to periplasm), encoded by BFA01S_RS15060 [WP_066232283_1].
- Hexanoate (n-C6:0) [extracellular space] ⇌ Hexanoate (n-C6:0) [periplasm]. Hexanoate transport via diffusion (extracellular to periplasm), no gene assigned.
- Hypoxanthine [extracellular space] ⇌ Hypoxanthine [periplasm]. Hypoxanthine transport via diffusion (extracellular to periplasm), encoded by BFA01S_RS15060 [WP_066232283_1].
- L-Isoleucine [extracellular space] ⇌ L-Isoleucine [periplasm]. L-isoleucine transport via diffusion (extracellular to periplasm), encoded by BFA01S_RS15060 [WP_066232283_1].
- Isethionic acid [extracellular space] ⇌ Isethionic acid [periplasm]. Isethionate transport via diffusion (extracellular to periplasm), encoded by BFA01S_RS15060 [WP_066232283_1].
- Potassium [extracellular space] ⇌ Potassium [periplasm]. Potassium transport via diffusion (extracellular to periplasm), encoded by BFA01S_RS15060 [WP_066232283_1].
- L-Leucine [extracellular space] ⇌ L-Leucine [periplasm]. L-leucine transport via diffusion (extracellular to periplasm), encoded by BFA01S_RS15060 [WP_066232283_1].
- L-Lysine [extracellular space] ⇌ L-Lysine [periplasm]. L-lysine transport via diffusion (extracellular to periplasm), encoded by BFA01S_RS15060 [WP_066232283_1].
- Melibiose [extracellular space] ⇌ Melibiose [periplasm]. Melibiose transport via diffusion (extracellular to periplasm), no gene assigned.
- Methanol [extracellular space] ⇌ Methanol [periplasm]. Methanol transport via diffusion (extracellular to periplasm), encoded by BFA01S_RS15060 [WP_066232283_1].
- Magnesium [extracellular space] ⇌ Magnesium [periplasm]. Magnesium (Mg+2) transport via diffusion (extracellular to periplasm), encoded by BFA01S_RS15060 [WP_066232283_1].
- Mn2+ [extracellular space] ⇌ Mn2+ [periplasm]. Manganese (Mn+2) transport via diffusion (extracellular to periplasm), encoded by BFA01S_RS15060 [WP_066232283_1].
- Molybdate [extracellular space] ⇌ Molybdate [periplasm]. Molybdate transport via diffusion (extracellular to periplasm), encoded by BFA01S_RS15060 [WP_066232283_1].
- Methanesulfonate [extracellular space] ⇌ Methanesulfonate [periplasm]. Methanesulfonate transport via diffusion (extracellular to periplasm), encoded by BFA01S_RS15060 [WP_066232283_1].
- Sodium [extracellular space] ⇌ Sodium [periplasm]. Sodium transport via diffusion (extracellular to periplasm), encoded by BFA01S_RS15060 [WP_066232283_1].
- Ammonium [extracellular space] ⇌ Ammonium [periplasm]. Ammonia transport via diffusion (extracellular to periplasm), encoded by BFA01S_RS15060 [WP_066232283_1] (can also be spontaneous).
- Nickel [extracellular space] ⇌ Nickel [periplasm]. Nickel transport via diffusion (extracellular to periplasm), encoded by BFA01S_RS15060 [WP_066232283_1].
- Nitrite [extracellular space] ⇌ Nitrite [periplasm]. Nitrite transport via diffusion (extracellular to periplasm), encoded by BFA01S_RS15060 [WP_066232283_1].
- Nitrate [extracellular space] ⇌ Nitrate [periplasm]. Nitrate transport via diffusion (extracellular to periplasm), encoded by BFA01S_RS15060 [WP_066232283_1].
- Phosphate [extracellular space] ⇌ Phosphate [periplasm]. Phosphate transport via diffusion (extracellular to periplasm), encoded by BFA01S_RS15060 [WP_066232283_1].
- Propionate (n-C3:0) [extracellular space] ⇌ Propionate (n-C3:0) [periplasm]. Propionate transport via diffusion, encoded by BFA01S_RS15060 [WP_066232283_1].
- Putrescine [extracellular space] ⇌ Putrescine [periplasm]. Putrescine transport via diffusion (extracellular to periplasm), no gene assigned.
- Pyruvate [extracellular space] ⇌ Pyruvate [periplasm]. Pyruvate transport via diffusion (extracellular to periplasm), encoded by BFA01S_RS15060 [WP_066232283_1].
- Sulfite [extracellular space] ⇌ Sulfite [periplasm]. Sulfite transport via diffusion (extracellular to periplasm), encoded by BFA01S_RS15060 [WP_066232283_1].
- Sulfate [extracellular space] ⇌ Sulfate [periplasm]. Sulfate transport via diffusion (extracellular to periplasm), encoded by BFA01S_RS15060 [WP_066232283_1].
- Spermidine [extracellular space] ⇌ Spermidine [periplasm]. Spermidine transport via diffusion (extracellular to periplasm), no gene assigned.
- Sucrose [extracellular space] ⇌ Sucrose [periplasm]. Sucrose transport transport via diffusion (extracellular to periplasm), no gene assigned.
- Sucrose [periplasm] → Sucrose [cytosol]. Sucrose transport via permease, no gene assigned.
- Sulfoacetate [extracellular space] ⇌ Sulfoacetate [periplasm]. Sulfoaceate transport via diffusion (extracellular to periplasm), encoded by BFA01S_RS15060 [WP_066232283_1].
- Taurine [extracellular space] ⇌ Taurine [periplasm]. Taurine transport via diffusion (extracellular to periplasm), encoded by BFA01S_RS15060 [WP_066232283_1].
- Thiosulfate [extracellular space] ⇌ Thiosulfate [periplasm]. Thiosulfate transport via diffusion (extracellular to periplasm), encoded by BFA01S_RS15060 [WP_066232283_1].
- Urea [extracellular space] ⇌ Urea [periplasm]. Urea transport via diffusion (extracellular to periplasm), encoded by WP_066224870.1.
- L-Valine [extracellular space] ⇌ L-Valine [periplasm]. L-valine transport via diffusion (extracellular to periplasm), encoded by BFA01S_RS15060 [WP_066232283_1].
- Zinc [extracellular space] ⇌ Zinc [periplasm]. Zinc (Zn+2) transport via diffusion (extracellular to periplasm), encoded by BFA01S_RS15060 [WP_066232283_1].

Genes: BFA01S_RS15060, WP_066224870.1